Pathway: Valine, leucine and isoleucine degradation - Actinobacillus genomosp. 1
KEGG pathway agp00280
Organism: Actinobacillus genomosp. 1 (Prokaryotes > Bacteria > other Gammaproteobacteria > Actinobacillus)
The steps and any description are KEGG's general ones. This genome's genes are matched to them by orthology.
Class: Metabolism > Amino acid metabolism

## Reactions
* L-Leucine <=> 4-Methyl-2-oxopentanoate. L-Leucine + 2-Oxoglutarate <=> 4-Methyl-2-oxopentanoate + L-Glutamate (R01090, EC 2.6.1.42). Catalysed by branched-chain amino acid aminotransferase: NYR63_00390.
* Enzyme N6-(dihydrolipoyl)lysine => Enzyme N6-(lipoyl)lysine. Enzyme N6-(dihydrolipoyl)lysine + NAD+ <=> Enzyme N6-(lipoyl)lysine + NADH + H+ (R07618, EC 1.8.1.4). Catalysed by dihydrolipoyl dehydrogenase: lpdA (NYR63_04060).
* 2-Methylbut-2-enoyl-CoA => (2S,3S)-3-Hydroxy-2-methylbutanoyl-CoA. (2S,3S)-3-Hydroxy-2-methylbutanoyl-CoA <=> 2-Methylbut-2-enoyl-CoA + H2O (R04204, EC 4.2.1.17). Catalysed by 3-hydroxyacyl-CoA dehydrogenase / enoyl-CoA hydratase / 3-hydroxybutyryl-CoA epimerase: NYR63_04815.
* (2S,3S)-3-Hydroxy-2-methylbutanoyl-CoA <=> 2-Methylacetoacetyl-CoA. (2S,3S)-3-Hydroxy-2-methylbutanoyl-CoA + NAD+ <=> 2-Methylacetoacetyl-CoA + NADH + H+ (R04203, EC 1.1.1.35). Catalysed by 3-hydroxyacyl-CoA dehydrogenase / enoyl-CoA hydratase / 3-hydroxybutyryl-CoA epimerase: NYR63_04815.
* 2-Methylacetoacetyl-CoA => Propanoyl-CoA + Acetyl-CoA. Propanoyl-CoA + Acetyl-CoA <=> CoA + 2-Methylacetoacetyl-CoA (R00927, EC 2.3.1.16). Catalysed by acetyl-CoA acyltransferase: NYR63_04810.
* Acetyl-CoA <=> Acetoacetyl-CoA. 2 Acetyl-CoA <=> CoA + Acetoacetyl-CoA (R00238, EC 2.3.1.16). Catalysed by acetyl-CoA acyltransferase: NYR63_04810.
* 2-Methylprop-2-enoyl-CoA => (S)-3-Hydroxyisobutyryl-CoA. 2-Methylprop-2-enoyl-CoA + H2O <=> (S)-3-Hydroxyisobutyryl-CoA (R04224, EC 4.2.1.17). Catalysed by 3-hydroxyacyl-CoA dehydrogenase / enoyl-CoA hydratase / 3-hydroxybutyryl-CoA epimerase: NYR63_04815.
* (S)-3-Hydroxyisobutyrate <=> (S)-Methylmalonate semialdehyde. (S)-3-Hydroxyisobutyrate + NAD+ <=> (S)-Methylmalonate semialdehyde + NADH + H+ (R05066, EC 1.1.1.31). Catalysed by 3-hydroxyisobutyrate dehydrogenase: NYR63_06295.
* (S)-Methylmalonate semialdehyde => Methylmalonate. (S)-Methylmalonate semialdehyde + NAD+ + H2O <=> Methylmalonate + NADH + H+ (R03869, EC 1.2.1.3). Catalysed by aldehyde dehydrogenase (NAD+): NYR63_11070.
* 3-Methylcrotonyl-CoA <=> 3-Hydroxyisovaleryl-CoA. 3-Hydroxyisovaleryl-CoA <=> 3-Methylcrotonyl-CoA + H2O (R04137, EC 4.2.1.17). Catalysed by 3-hydroxyacyl-CoA dehydrogenase / enoyl-CoA hydratase / 3-hydroxybutyryl-CoA epimerase: NYR63_04815.
* L-Valine <=> 3-Methyl-2-oxobutanoic acid. L-Valine + 2-Oxoglutarate <=> 3-Methyl-2-oxobutanoic acid + L-Glutamate (R01214, EC 2.6.1.42). Catalysed by branched-chain amino acid aminotransferase: NYR63_00390.
* L-Isoleucine <=> (S)-3-Methyl-2-oxopentanoic acid. L-Isoleucine + 2-Oxoglutarate <=> (S)-3-Methyl-2-oxopentanoic acid + L-Glutamate (R02199, EC 2.6.1.42). Catalysed by branched-chain amino acid aminotransferase: NYR63_00390.
